Organism: Pelovirga terrestris. Proteins placed by automatic annotation (unreviewed entries).

Sub-pathway: pyridoxine 5'-phosphate from D-erythrose 4-phosphate
Step 3 of 5: phosphoserine transaminase (EC 2.6.1.52). Genes: serC (ICT70_11485, A0A8J6UIM6)
  O-phospho-L-serine + 2-oxoglutarate = 3-phosphooxypyruvate + L-glutamate [RHEA:14329]
  4-(phosphooxy)-L-threonine + 2-oxoglutarate = (R)-3-hydroxy-2-oxo-4-phosphooxybutanoate + L-glutamate [RHEA:16573]
Step 4 of 5: 4-hydroxythreonine-4-phosphate dehydrogenase (EC 1.1.1.262). Genes: pdxA (ICT70_09030, A0A8J6QYQ0)
  4-(phosphooxy)-L-threonine + NAD(+) = 3-amino-2-oxopropyl phosphate + CO2 + NADH [RHEA:32275]
Step 5 of 5: pyridoxine 5'-phosphate synthase (EC 2.6.99.2). Genes: pdxJ (ICT70_03740, A0A8J6QNQ6)
  3-amino-2-oxopropyl phosphate + 1-deoxy-D-xylulose 5-phosphate = pyridoxine 5'-phosphate + phosphate + 2 H2O + H(+) [RHEA:15265]

Pathway: pyridoxine 5'-phosphate biosynthesis (cofactor biosynthesis) in Pelovirga terrestris.
